Organism: Clostridium scatologenes. Proteins placed by automatic annotation (unreviewed entries).

Sub-pathway: 1-deoxy-D-xylulose 5-phosphate from D-glyceraldehyde 3-phosphate and pyruvate
Step 1 of 1: 1-deoxy-D-xylulose-5-phosphate synthase (EC 2.2.1.7). Genes: dxs (CSCA_3065, A0A0E3M6Z9)
  D-glyceraldehyde 3-phosphate + pyruvate + H(+) = 1-deoxy-D-xylulose 5-phosphate + CO2 [RHEA:12605]

Pathway: 1-deoxy-D-xylulose 5-phosphate biosynthesis (metabolic intermediate biosynthesis) in Clostridium scatologenes.
